# Protein biosynthesis > ribosome biogenesis > large ribosomal subunit (LSU) > LSU processome > pre-60S ribosomal subunit nuclear assembly > regulatory GTPase (NOG1)

Organism: Physcomitrium patens
Source: MapMan bin assignment (MapMan store resource 542)

Genes assigned to this bin (2):
- pp3c23_20710v3.1
- pp3c20_4830v3.1

Identifier: 17.1.2.2.1.14
Parent bin: Protein biosynthesis > ribosome biogenesis > large ribosomal subunit (LSU) > LSU processome > pre-60S ribosomal subunit nuclear assembly
